# Complejo Piruvato Deshidrogenasa (CV) (PW124271)

Organism: Homo sapiens
Category: Metabolic

## Summary
Compuesto de 3 enzimas (E1, E2 y E3). Su función es realizar la descarboxilación oxidativa del piruvato para formar Acetyl-CoA.

## Proteins
Acetyl-CoA acetyltransferase, mitochondrial (ACAT1, P24752)

## Compounds and other labels in the diagram
Acetoacetyl-CoA; Acetyl-CoA; Coenzyme A; Dihydrolipoamide; FAD; Lipoamide; NAD; NADH; Pyruvic acid; S-Acetyldihydrolipoamide-E; Thiamine pyrophosphate

## Reactions among these elements
1. Pyruvic acid => Acetyl-CoA; enzyme: Pyruvate dehydrogenase E1 (PDHA1, PDHB)
2. 2 Acetyl-CoA <=> Acetoacetyl-CoA + Coenzyme A; enzyme: Acetyl-CoA acetyltransferase, mitochondrial (ACAT1)
3. 2 Acetyl-CoA <=> Acetoacetyl-CoA; enzyme: Acetyl-CoA acetyltransferase, mitochondrial (ACAT1)
4. Dihydrolipoamide + NAD => Lipoamide + NADH + Hydrogen Ion; enzyme: Dihydrolipoyl dehydrogenase E3 (DLD)
5. Pyruvic acid + Lipoamide => S-Acetyldihydrolipoamide-E + Carbon dioxide; enzyme: Pyruvate dehydrogenase E1 (PDHA1, PDHB)
6. S-Acetyldihydrolipoamide-E + Coenzyme A => Dihydrolipoamide + Acetyl-CoA; enzyme: Dihydrolipoyl transacetylase E2 (DLAT)
7. Dihydrolipoamide => Lipoamide; enzyme: Dihydrolipoyl dehydrogenase E3 (DLD)